7,8-dihydroneopterin triphosphate biosynthesis in Hansschlegelia quercus

Class: Cofactor biosynthesis. Proteins placed by automatic annotation (unreviewed entries).

Sub-pathway: 7,8-dihydroneopterin triphosphate from GTP
Step 1 of 1: GTP cyclohydrolase I (EC 3.5.4.16). Genes: folE (EYR15_14075, A0A4Q9GE63)
  GTP + H2O = 7,8-dihydroneopterin 3'-triphosphate + formate + H(+) [RHEA:17473]
